# RNA processing > RNA modification > pseudouridylation > tRNA pseudouridine synthase (Pus10)

Organism: Lactuca sativa
Source: MapMan bin assignment (PLAZA 5.0)

Genes assigned to this bin (1):
- Lsat_1_v5_gn_2_5921

Identifier: 16.5.3.5
Parent bin: RNA processing > RNA modification > pseudouridylation
